IMP biosynthesis via de novo pathway in Mangrovicoccus algicola

Class: Purine metabolism. Proteins placed by automatic annotation (unreviewed entries).

Sub-pathway: IMP from 5-formamido-1-(5-phospho-D-ribosyl)imidazole-4-carboxamide
Step 1 of 1: IMP cyclohydrolase (EC 3.5.4.10); phosphoribosylaminoimidazolecarboxamide formyltransferase (EC 2.1.2.3). Genes: purH (ICN82_19480, A0A8J6YZA3)
  IMP + H2O = 5-formamido-1-(5-phospho-D-ribosyl)imidazole-4-carboxamide [RHEA:18445]
  (6R)-10-formyltetrahydrofolate + 5-amino-1-(5-phospho-beta-D-ribosyl)imidazole-4-carboxamide = 5-formamido-1-(5-phospho-D-ribosyl)imidazole-4-carboxamide + (6S)-5,6,7,8-tetrahydrofolate [RHEA:22192]

Sub-pathway: N(1)-(5-phospho-D-ribosyl)glycinamide from 5-phospho-alpha-D-ribose 1-diphosphate
Step 1 of 2: amidophosphoribosyltransferase (EC 2.4.2.14). Genes: purF (ICN82_17015, A0A8J6Z1L1)
  5-phospho-beta-D-ribosylamine + L-glutamate + diphosphate = 5-phospho-alpha-D-ribose 1-diphosphate + L-glutamine + H2O [RHEA:14905]
Step 2 of 2: phosphoribosylamine--glycine ligase (EC 6.3.4.13). Genes: purD (ICN82_13980, A0A8J6YZ37)
  5-phospho-beta-D-ribosylamine + glycine + ATP = N(1)-(5-phospho-beta-D-ribosyl)glycinamide + ADP + phosphate + H(+) [RHEA:17453]

Sub-pathway: N(2)-formyl-N(1)-(5-phospho-D-ribosyl)glycinamide from N(1)-(5-phospho-D-ribosyl)glycinamide (10-formyl THF route)
Step 1 of 1: phosphoribosylglycinamide formyltransferase 1 (EC 2.1.2.2). Genes: purN (ICN82_06400, A0A8J7CH41)
  N(1)-(5-phospho-beta-D-ribosyl)glycinamide + (6R)-10-formyltetrahydrofolate = N(2)-formyl-N(1)-(5-phospho-beta-D-ribosyl)glycinamide + (6S)-5,6,7,8-tetrahydrofolate + H(+) [RHEA:15053]

Sub-pathway: 5-amino-1-(5-phospho-D-ribosyl)imidazole from N(2)-formyl-N(1)-(5-phospho-D-ribosyl)glycinamide
Step 1 of 2: phosphoribosylformylglycinamidine synthase (EC 6.3.5.3). Genes: purL (ICN82_05515, A0A8J7CUL7), purS (ICN82_12750, A0A8J7CXL2)
  N(2)-formyl-N(1)-(5-phospho-beta-D-ribosyl)glycinamide + L-glutamine + ATP + H2O = 2-formamido-N(1)-(5-O-phospho-beta-D-ribosyl)acetamidine + L-glutamate + ADP + phosphate + H(+) [RHEA:17129]
Step 1 of 2: phosphoribosylformylglycinamidine synthase (EC 6.3.5.3); glutaminase (EC 3.5.1.2). Genes: purQ (ICN82_12745, A0A8J6ZAD4)
  N(2)-formyl-N(1)-(5-phospho-beta-D-ribosyl)glycinamide + L-glutamine + ATP + H2O = 2-formamido-N(1)-(5-O-phospho-beta-D-ribosyl)acetamidine + L-glutamate + ADP + phosphate + H(+) [RHEA:17129]
  L-glutamine + H2O = L-glutamate + NH4(+) [RHEA:15889]
Step 2 of 2: phosphoribosylformylglycinamidine cyclo-ligase (EC 6.3.3.1). Genes: purM (ICN82_06395, A0A8J7CUR1)
  2-formamido-N(1)-(5-O-phospho-beta-D-ribosyl)acetamidine + ATP = 5-amino-1-(5-phospho-beta-D-ribosyl)imidazole + ADP + phosphate + H(+) [RHEA:23032]

Sub-pathway: 5-amino-1-(5-phospho-D-ribosyl)imidazole-4-carboxylate from 5-amino-1-(5-phospho-D-ribosyl)imidazole (N5-CAIR route)
Step 1 of 2: 5-(carboxyamino)imidazole ribonucleotide synthase (EC 6.3.4.18). Genes: purK (ICN82_14570, A0A8J6YX84)
  5-amino-1-(5-phospho-beta-D-ribosyl)imidazole + hydrogencarbonate + ATP = 5-carboxyamino-1-(5-phospho-D-ribosyl)imidazole + ADP + phosphate + 2 H(+) [RHEA:19317]
Step 2 of 2: 5-(carboxyamino)imidazole ribonucleotide mutase (EC 5.4.99.18). Genes: purE (ICN82_14575, A0A8J6YUC6)
  5-carboxyamino-1-(5-phospho-D-ribosyl)imidazole + H(+) = 5-amino-1-(5-phospho-D-ribosyl)imidazole-4-carboxylate [RHEA:13193]

Sub-pathway: 5-amino-1-(5-phospho-D-ribosyl)imidazole-4-carboxamide from 5-amino-1-(5-phospho-D-ribosyl)imidazole-4-carboxylate
Step 1 of 2: phosphoribosylaminoimidazolesuccinocarboxamide synthase (EC 6.3.2.6). Genes: purC (ICN82_12755, A0A8J7D078)
  5-amino-1-(5-phospho-D-ribosyl)imidazole-4-carboxylate + L-aspartate + ATP = (2S)-2-[5-amino-1-(5-phospho-beta-D-ribosyl)imidazole-4-carboxamido]succinate + ADP + phosphate + 2 H(+) [RHEA:22628]
Step 2 of 2: adenylosuccinate lyase (EC 4.3.2.2). Genes: ICN82_02580 (A0A8J6Z6A3)
  (2S)-2-[5-amino-1-(5-phospho-beta-D-ribosyl)imidazole-4-carboxamido]succinate = 5-amino-1-(5-phospho-beta-D-ribosyl)imidazole-4-carboxamide + fumarate [RHEA:23920]
  N(6)-(1,2-dicarboxyethyl)-AMP = fumarate + AMP [RHEA:16853]

Sub-pathway: formate from 10-formyl-5,6,7,8-tetrahydrofolate
Step 1 of 1: formyltetrahydrofolate deformylase (EC 3.5.1.10). Genes: purU (ICN82_04855, A0A8J6YTH1), purU (ICN82_11640, A0A8J6YYC3), purU (ICN82_19940, A0A8J6ZFB9)
  (6R)-10-formyltetrahydrofolate + H2O = (6S)-5,6,7,8-tetrahydrofolate + formate + H(+) [RHEA:19833]
